N(7)-methylguanine-tRNA biosynthesis in Staphylococcus argenteus

Class: tRNA modification. Proteins placed by automatic annotation (unreviewed entries).

Member: tRNA (guanine(46)-N(7))-methyltransferase (EC 2.1.1.33). Genes: trmB (BN1326_80281, A0A7U7JV98)
  guanosine(46) in tRNA + S-adenosyl-L-methionine = N(7)-methylguanosine(46) in tRNA + S-adenosyl-L-homocysteine [RHEA:42708]
